Organism: Candidatus Enterococcus wittei. Proteins placed by automatic annotation (unreviewed entries).

Sub-pathway: AMP from ADP
Step 1 of 1: adenylate kinase (EC 2.7.4.3). Genes: adk (A5844_001007, A0A242JZY5)
  AMP + ATP = 2 ADP [RHEA:12973]

Sub-pathway: AMP from adenine
Step 1 of 1: adenine phosphoribosyltransferase (EC 2.4.2.7). Genes: apt (A5844_000177, A0A2C9XP32)
  AMP + diphosphate = 5-phospho-alpha-D-ribose 1-diphosphate + adenine [RHEA:16609]

Pathway: AMP biosynthesis via salvage pathway (purine metabolism) in Candidatus Enterococcus wittei.
